Organism: Sinosporangium album. Proteins placed by automatic annotation (unreviewed entries).

Sub-pathway: malonate and urea from uracil
Step 2 of 3: barbiturase (EC 3.5.2.1). Genes: SAMN05421505_101310 (A0A1G7RAT6)
  barbiturate + H2O = 3-oxo-3-ureidopropanoate [RHEA:18653]

Pathway: uracil degradation via oxidative pathway (pyrimidine metabolism) in Sinosporangium album.
